# Integrated stress response (ISR) signaling pathway - Chlamydophila parapsittaci
KEGG pathway cpaa04156
Organism: Chlamydophila parapsittaci (Prokaryotes > Bacteria > Chlamydiota > Chlamydia)
Genes are placed on KEGG's reference pathway by orthology. The organism may not use every step.
Only part of this genome's gene assignments is listed here.
Class: Cellular Processes > Cell growth and death

Genes:
- dnaK (FI836_03960): molecular chaperone DnaK [K04043]
